Serotonin biosynthesis in Nyctibius bracteatus

Class: Aromatic compound metabolism. Proteins placed by automatic annotation (unreviewed entries).

Sub-pathway: serotonin from L-tryptophan
Step 1 of 2: tryptophan 5-monooxygenase (EC 1.14.16.4). Genes: Tph1 (NYCBRA_R03018, A0A7K8SH93), Tph2 (NYCBRA_R03821, A0A7K8T653)
  (6R)-L-erythro-5,6,7,8-tetrahydrobiopterin + L-tryptophan + O2 = 5-hydroxy-L-tryptophan + (4aS,6R)-4a-hydroxy-L-erythro-5,6,7,8-tetrahydrobiopterin [RHEA:16709]
